Chk1/Chk2(Cds1) mediated inactivation of Cyclin B:Cdk1 complex

Organism: Drosophila melanogaster
Source: Reactome R-DME-75035

Inferred computationally, by protein orthology, from the curated human pathway; names of forms and residue numbers follow that pathway's proteins.

Part of: G2/M DNA damage checkpoint

Steps, following the curated links (steps without a link are placed after those that make their inputs):

Step 1: Phosphorylation of Cdc25C at Ser216 by CHEK2
Equation: Homologues of CDC25C + ATP -> Homologues of p-S216-CDC25C + ADP
Compartment: nucleoplasm
Catalyst: p-S,3T-CHEK2 (lok), protein serine/threonine kinase activity (EC 2.7.11.-)
Where:
  Homologues of CDC25C = any of stg(1-473), twe(1-473)
  Homologues of p-S216-CDC25C = any of phospho-stg(1-473) {O-phospho-L-serine at 216}, phospho-twe(1-473) {O-phospho-L-serine at 216}
  p-S,3T-CHEK2 (lok): with O-phospho-L-threonine at 68, O-phospho-L-serine at 379, O-phospho-L-threonine at 383, O-phospho-L-threonine at 387
References, PMID: 10435585, 12766774
Follows, from another pathway: p-T68-CHEK2 autophosphorylates (in Recruitment and ATM-mediated phosphorylation of repair and signaling proteins at DNA double strand breaks)
Leads to: step 2

Step 2: p-S216-CDC25C translocates to the cytosol
Equation: Homologues of p-S216-CDC25C [nucleoplasm] -> Homologues of p-S216-CDC25C [cytosol]
References, PMID: 10330186
Follows, from another pathway: Phosphorylation of Cdc25C at Ser 216 by Chk1 (in Activation of ATR in response to replication stress); p-T774-PKN1 phosphorylates CDC25C (in RHO GTPases activate PKNs)
Leads to: step 3

Step 3: Association of p-S216-CDC25C with 14-3-3 proteins
Equation: 14-3-3 dimer + Homologues of p-S216-CDC25C -> p-S216-CDC25C:14-3-3 protein complex
Compartment: cytosol
Where:
  14-3-3 dimer = any of YWHAH dimer, YWHAG dimer, SFN dimer, YWHAQ dimer, YWHAB dimer, YWHAE dimer
  YWHAH dimer = complex of 2 14-3-3zeta(2-246)
  YWHAG dimer = complex of 2 14-3-3zeta(1-247)
  SFN dimer = complex of 2 14-3-3zeta(1-248)
  YWHAQ dimer = complex of 2 14-3-3zeta(1-245)
  YWHAB dimer = complex of 2 14-3-3zeta(1-246)
  YWHAE dimer = complex of 2 14-3-3epsilon
  p-S216-CDC25C:14-3-3 protein complex = complex of 14-3-3 dimer, Homologues of p-S216-CDC25C
References, PMID: 9278512, 9889122, 10330186, 11313932
Follows, from another pathway: p-T774-PKN1 phosphorylates CDC25C (in RHO GTPases activate PKNs)

Step 4: Wee1-mediated phosphorylation of Cyclin B1:phospho-Cdc2 complexes
Equation: CCNB1:p-T14,T161-CDK1 + ATP -> ADP + CCNB1:p-T14,Y15,T161-CDK1
Compartment: nucleoplasm
Catalyst: WEE1, protein tyrosine kinase activity (EC 2.7.10.2)
Inhibited by: p-S-CCNA:p-T161-CDK1
Where:
  CCNB1:p-T14,T161-CDK1 = complex of p-T14,T161-CDK1 (Cdk1), CycB(1-433)
  p-T14,T161-CDK1 (Cdk1): with O-phospho-L-threonine at 14, O-phospho-L-threonine at 161
  CCNB1:p-T14,Y15,T161-CDK1 = complex of CycB(1-433), p-T14,Y15,T161-CDK1 (Cdk1)
  p-T14,Y15,T161-CDK1 (Cdk1): with O-phospho-L-threonine at 161, O-phospho-L-threonine at 14, O4'-phospho-L-tyrosine at 15
  p-S-CCNA:p-T161-CDK1 = any of p-S154-CCNA2:p-T161-CDK1, p-S183-CCNA1:p-T161-CDK1
  p-S154-CCNA2:p-T161-CDK1 = complex of phospho-CycA(1-432) {O-phospho-L-serine at 154}, p-T161-CDK1 (Cdk1)
  p-T161-CDK1 (Cdk1): with O-phospho-L-threonine at 161
  p-S183-CCNA1:p-T161-CDK1 = complex of phospho-CycA(1-465) {O-phospho-L-serine at 183}, p-T161-CDK1 (Cdk1)
References, PMID: 7743995, 8428596, 1384126, 21900495, 1836978, 20347419
Follows, from another pathway: CAK phosphorylates CDK1 bound to CCNB1 (in Cyclin A/B1/B2 associated events during G2/M transition)
Leads on, in another pathway, to: Translocation of Cyclin B1:phospho-Cdc2 to the cytoplasm (in Cyclin A/B1/B2 associated events during G2/M transition); Dephosphorylation of nuclear Cyclin B1:phospho-Cdc2 (Thr 14, Tyr15) complexes by Cdc25 phosphatases (in Cyclin A/B1/B2 associated events during G2/M transition)

Participating genes (9): 14-3-3epsilon, 14-3-3zeta, Cdk1, CycA, CycB, Wee1, lok, stg, twe